Organism: Fragaria vesca
Source: MapMan bin assignment (PLAZA 5.0)

PRC2 complex (18):
FvH4_7g32890, FvH4_1g17790, FvH4_4g05311, FvH4_7g33620, FvH4_5g16830, FvH4_6g32930, FvH4_1g05280, FvH4_4g08010, FvH4_3g17191, FvH4_3g21810, FvH4_2g03730, FvH4_1g16260, FvH4_5g34860, FvH4_4g26460, FvH4_5g19940, FvH4_2g23101, FvH4_7g08380, FvH4_5g39110

MapMan bin: Chromatin organisation > post-translational histone modification > histone lysine methylation > class-I histone methyltransferase activities
Identifier: 12.3.3.2
Parent bin: Chromatin organisation > post-translational histone modification > histone lysine methylation
Child terms with annotated genes: Chromatin organisation > post-translational histone modification > histone lysine methylation > class-I histone methyltransferase activities > PRC2 histone methylation complex (18)
